Isopentenyl diphosphate biosynthesis via DXP pathway in Dongibacter bovis

Class: Isoprenoid biosynthesis. Proteins placed by automatic annotation (unreviewed entries).

Sub-pathway: isopentenyl diphosphate from 1-deoxy-D-xylulose 5-phosphate
Step 1 of 6: 1-deoxy-D-xylulose-5-phosphate reductoisomerase (EC 1.1.1.267). Genes: dxr (HF878_04260, A0A848B680)
  2-C-methyl-D-erythritol 4-phosphate + NADP(+) = 1-deoxy-D-xylulose 5-phosphate + NADPH + H(+) [RHEA:13717]
Step 2 of 6: 2-C-methyl-D-erythritol 4-phosphate cytidylyltransferase (EC 2.7.7.60). Genes: ispD (HF878_03390, A0A848B5S1)
  2-C-methyl-D-erythritol 4-phosphate + CTP + H(+) = 4-CDP-2-C-methyl-D-erythritol + diphosphate [RHEA:13429]
Step 3 of 6: 4-(cytidine 5'-diphospho)-2-C-methyl-D-erythritol kinase (EC 2.7.1.148). Genes: ispE (HF878_02365, A0A848B2A4)
  4-CDP-2-C-methyl-D-erythritol + ATP = 4-CDP-2-C-methyl-D-erythritol 2-phosphate + ADP + H(+) [RHEA:18437]
Step 4 of 6: 2-C-methyl-D-erythritol 2,4-cyclodiphosphate synthase (EC 4.6.1.12). Genes: ispF (HF878_03395, A0A848B2Q3)
  4-CDP-2-C-methyl-D-erythritol 2-phosphate = 2-C-methyl-D-erythritol 2,4-cyclic diphosphate + CMP [RHEA:23864]
Step 5 of 6: (E)-4-hydroxy-3-methylbut-2-enyl-diphosphate synthase (flavodoxin) (EC 1.17.7.3). Genes: ispG (HF878_04250, A0A848B5C8)
  (2E)-4-hydroxy-3-methylbut-2-enyl diphosphate + oxidized [flavodoxin] + H2O + 2 H(+) = 2-C-methyl-D-erythritol 2,4-cyclic diphosphate + reduced [flavodoxin] [RHEA:43604]
Step 6 of 6: 4-hydroxy-3-methylbut-2-enyl diphosphate reductase (EC 1.17.7.4). Genes: ispH (HF878_02675, A0A848B2G5)
  isopentenyl diphosphate + 2 oxidized [2Fe-2S]-[ferredoxin] + H2O = (2E)-4-hydroxy-3-methylbut-2-enyl diphosphate + 2 reduced [2Fe-2S]-[ferredoxin] + 2 H(+) [RHEA:24488]
  dimethylallyl diphosphate + 2 oxidized [2Fe-2S]-[ferredoxin] + H2O = (2E)-4-hydroxy-3-methylbut-2-enyl diphosphate + 2 reduced [2Fe-2S]-[ferredoxin] + 2 H(+) [RHEA:24825]
